Organism: Zostera marina
Source: MapMan bin assignment (PLAZA 5.0)

Acetolactate synthase complex (2):
Zosma05g01530, Zosma05g09790

Reductoisomerase (1):
Zosma05g13930

Dehydratase (1):
Zosma03g16720

Valine/leucine/isoleucine aminotransferase (1):
Zosma06g02900

Leucine (6):
Zosma03g21940 Zosma02g23460 Zosma07g00570 Zosma01g23290 Zosma06g05380 Zosma01g34840

MapMan bin: Amino acid metabolism > biosynthesis > pyruvate family > pyruvate-derived amino acids
Identifier: 4.1.3.2
Parent bin: Amino acid metabolism > biosynthesis > pyruvate family
Child terms with annotated genes: Amino acid metabolism > biosynthesis > pyruvate family > pyruvate-derived amino acids > acetolactate synthase complex (2); Amino acid metabolism > biosynthesis > pyruvate family > pyruvate-derived amino acids > ketol-acid reductoisomerase (1); Amino acid metabolism > biosynthesis > pyruvate family > pyruvate-derived amino acids > dihydroxy-acid dehydratase (1); Amino acid metabolism > biosynthesis > pyruvate family > pyruvate-derived amino acids > valine/leucine/isoleucine aminotransferase (1); Amino acid metabolism > biosynthesis > pyruvate family > pyruvate-derived amino acids > leucine (6)
